L-methionine biosynthesis via salvage pathway in Lentinus tigrinus ALCF2SS1-6

Class: Amino-acid biosynthesis. Proteins placed by automatic annotation (unreviewed entries).

Sub-pathway: S-methyl-5-thio-alpha-D-ribose 1-phosphate from S-methyl-5'-thioadenosine (phosphorylase route)
Step 1 of 1: S-methyl-5'-thioadenosine phosphorylase (EC 2.4.2.28). Genes: L227DRAFT_579937 (A0A5C2RTT6)
  S-methyl-5'-thioadenosine + phosphate = 5-(methylsulfanyl)-alpha-D-ribose 1-phosphate + adenine [RHEA:11852]

Sub-pathway: L-methionine from S-methyl-5-thio-alpha-D-ribose 1-phosphate
Step 1 of 6: S-methyl-5-thioribose-1-phosphate isomerase (EC 5.3.1.23). Genes: MRI1 (L227DRAFT_502947, A0A5C2S7Q4)
  5-(methylsulfanyl)-alpha-D-ribose 1-phosphate = 5-(methylsulfanyl)-D-ribulose 1-phosphate [RHEA:19989]
